Bacteriochlorophyll biosynthesis (light-independent) in Thiocapsa roseopersicina

Class: Porphyrin-containing compound metabolism. Proteins placed by automatic annotation (unreviewed entries).

Member: ferredoxin:protochlorophyllide reductase (ATP-dependent) (EC 1.3.7.7). Genes: bchL (Q7X3H5), bchB (SAMN05421783_11342, A0A1H2YJS2), bchL (SAMN05421783_11340, A0A1H2YKZ5), bchN (SAMN05421783_11343, A0A1H2YLE3)
  chlorophyllide a + oxidized 2[4Fe-4S]-[ferredoxin] + 2 ADP + 2 phosphate = protochlorophyllide a + reduced 2[4Fe-4S]-[ferredoxin] + 2 ATP + 2 H2O [RHEA:28202]
